Phytohormone action > jasmonic acid > conjugation and degradation > jasmonoyl-amino acid carboxylase
Fragaria vesca, MapMan bin assignment (PLAZA 5.0)

Identifier: 11.7.3.3
Parent bin: Phytohormone action > jasmonic acid > conjugation and degradation

Genes assigned to this bin (2):
- FvH4_6g18280
- FvH4_3g24520
